2583377.4 (emmamglass/ProbioticsAndWomensHealth): Exchange and demand reactions
Organism: Saccharibacillus brassicae
47 reactions.

Boundary reactions, extracellular, both ways: L-Glutamate; Folate; L-Valine; Ca2+; Deoxycytidine; Cl-; Deoxyadenosine; K+; Nicotinamide; L-Histidine; BIOT; Nitrate; Phosphate; Mg; L-Phenylalanine; L-Leucine; Thiamin; L-Proline; Nitrite; L-Methionine; Mn2+; L-Tryptophan; Riboflavin; PAN; Na+; Co2+; Fe2+; Pyridoxol; Thyminose; Trithionate; L-Tyrosine; H+; Menaquinol 8; H2O; L-Alanine; L-Arginine; L-Asparagine; L-Aspartate; L-Cysteine; L-Glutamine; Glycine; L-Isoleucine; L-Lysine; L-Serine; L-Threonine; D-Glucose.

Boundary reactions, cytosol, leaves the system: Biomass.